NAD(+) biosynthesis in Duganella phyllosphaerae

Class: Cofactor biosynthesis. Proteins placed by automatic annotation (unreviewed entries).

Sub-pathway: iminoaspartate from L-aspartate (oxidase route)
Step 1 of 1: L-aspartate oxidase (EC 1.4.3.16). Genes: nadB (DUPY_22270, A0A1E7WP29)
  L-aspartate + O2 = iminosuccinate + H2O2 [RHEA:25876]

Sub-pathway: nicotinate D-ribonucleotide from nicotinate
Step 1 of 1: nicotinate phosphoribosyltransferase (EC 6.3.4.21). Genes: pncB2 (DUPY_04880, A0A1E7X747)
  5-phospho-alpha-D-ribose 1-diphosphate + nicotinate + ATP + H2O = nicotinate beta-D-ribonucleotide + ADP + phosphate + diphosphate [RHEA:36163]

Sub-pathway: deamido-NAD(+) from nicotinate D-ribonucleotide
Step 1 of 1: nicotinate-nucleotide adenylyltransferase (EC 2.7.7.18). Genes: nadD (DUPY_04020, A0A1E7X6Y2)
  nicotinate beta-D-ribonucleotide + ATP + H(+) = deamido-NAD(+) + diphosphate [RHEA:22860]

Sub-pathway: NAD(+) from deamido-NAD(+) (L-Gln route)
Step 1 of 1: NAD(+) synthase (glutamine-hydrolyzing) (EC 6.3.5.1). Genes: nadE (DUPY_48010, A0A1E7W8F5)
  deamido-NAD(+) + L-glutamine + ATP + H2O = L-glutamate + AMP + diphosphate + NAD(+) + H(+) [RHEA:24384]

Sub-pathway: quinolinate from L-kynurenine
Step 2 of 3: kynureninase (EC 3.7.1.3). Genes: kynU (DUPY_38940, A0A1E7WEF4)
  3-hydroxy-L-kynurenine + H2O = 3-hydroxyanthranilate + L-alanine + H(+) [RHEA:25143]
  L-kynurenine + H2O = anthranilate + L-alanine + H(+) [RHEA:16813]
Step 3 of 3: 3-hydroxyanthranilate 3,4-dioxygenase (EC 1.13.11.6). Genes: nbaC (DUPY_18590, A0A1E7WUL6)
  3-hydroxyanthranilate + O2 = (2Z,4Z)-2-amino-3-carboxymuconate 6-semialdehyde [RHEA:17953]

Sub-pathway: quinolinate from iminoaspartate
Step 1 of 1: quinolinate synthase (EC 2.5.1.72). Genes: nadA (DUPY_22240, A0A1E7WP83)
  iminosuccinate + dihydroxyacetone phosphate = quinolinate + phosphate + 2 H2O + H(+) [RHEA:25888]

Not placed at a step:
Other members. Genes: nadC (DUPY_22250, A0A1E7WP53)
